# beta-Alanine metabolism - Paraflavitalea soli
KEGG pathway pseg00410
Organism: Paraflavitalea soli (Prokaryotes > Bacteria > Bacteroidota > Paraflavitalea)
Genes are placed on KEGG's reference pathway by orthology. The organism may not use every step.
Class: Metabolism > Metabolism of other amino acids

Reactions:
beta-Alanine => Pantothenate. ATP + (R)-Pantoate + beta-Alanine <=> AMP + Diphosphate + Pantothenate (R02473, EC 6.3.2.1). Catalysed by pantoate--beta-alanine ligase: D3H65_03255.
L-Aspartate => beta-Alanine. L-Aspartate <=> beta-Alanine + CO2 (R00489, EC 4.1.1.11). Catalysed by aspartate 1-decarboxylase: D3H65_03250.
3-Aminopropanal => beta-Alanine. 3-Aminopropanal + NAD+ + H2O <=> beta-Alanine + NADH + H+ (R00904, EC 1.2.1.3). Catalysed by aldehyde dehydrogenase (NAD+): D3H65_21635, D3H65_00675.
4-Aminobutyraldehyde => 4-Aminobutanoate. 4-Aminobutyraldehyde + NAD+ + H2O <=> 4-Aminobutanoate + NADH + H+ (R02549, EC 1.2.1.3). Catalysed by aldehyde dehydrogenase (NAD+): D3H65_21635, D3H65_00675.
